Pathway: Steroid biosynthesis - Branchiostoma belcheri (Belcher's lancelet)
KEGG pathway bbel00100
Organism: Branchiostoma belcheri (Belcher's lancelet) (Eukaryotes > Animals > other Chordates > Cephalochordates)
Derived from the reference map by orthology, which does not show that the pathway is active here.
Class: Metabolism > Lipid metabolism

[Cholesterol biosynthesis, FPP => cholesterol (module M00101, partly present)]
Step 1: trans,trans-Farnesyl diphosphate => Presqualene diphosphate. 2 trans,trans-Farnesyl diphosphate <=> Diphosphate + Presqualene diphosphate (R00702, EC 2.5.1.21). Catalysed by farnesyl-diphosphate farnesyltransferase: 109473113.
Step 2: Presqualene diphosphate => Squalene. Presqualene diphosphate + NADPH + H+ <=> Diphosphate + Squalene + NADP+ (R02872, EC 2.5.1.21). Catalysed by farnesyl-diphosphate farnesyltransferase: 109473113.
Step 3: Squalene => (S)-2,3-Epoxysqualene. Squalene + Oxygen + [Reduced NADPH---hemoprotein reductase] <=> (S)-2,3-Epoxysqualene + [Oxidized NADPH---hemoprotein reductase] + H2O (R02874, EC 1.14.14.17). Catalysed by squalene monooxygenase: 109480954.
Step 4: (S)-2,3-Epoxysqualene <=> Lanosterol (R03199, EC 5.4.99.7). Catalysed by lanosterol synthase: 109486591.
Step 5: Lanosterol => 4,4-Dimethyl-5alpha-cholesta-8,14,24-trien-3beta-ol. Lanosterol + 3 [Reduced NADPH---hemoprotein reductase] + 3 Oxygen <=> 4,4-Dimethyl-5alpha-cholesta-8,14,24-trien-3beta-ol + Formate + 3 [Oxidized NADPH---hemoprotein reductase] + 4 H2O (R05640, EC 1.14.14.154). Catalysed by sterol 14alpha-demethylase: 109486589.
Step 6: 4,4-Dimethyl-5alpha-cholesta-8,14,24-trien-3beta-ol => 14-Demethyllanosterol. 14-Demethyllanosterol + NADP+ <=> 4,4-Dimethyl-5alpha-cholesta-8,14,24-trien-3beta-ol + NADPH + H+ (R05639, EC 1.3.1.70). Catalysed by Delta14-sterol reductase (lamin-B receptor): 109488145.
Step 7: 14-Demethyllanosterol => 4alpha-Methylzymosterol-4-carboxylate. Reaction R07509. No gene is listed for this step.
Step 8: 4alpha-Methylzymosterol-4-carboxylate => 3-Keto-4-methylzymosterol. 4alpha-Methylzymosterol-4-carboxylate + NADP+ <=> 3-Keto-4-methylzymosterol + NADPH + H+ + CO2 (R07494, EC 1.1.1.170). Catalysed by sterol-4alpha-carboxylate 3-dehydrogenase (decarboxylating): 109470548.
Step 9: 3-Keto-4-methylzymosterol => 4alpha-Methylzymosterol. Reaction R07495. No gene is listed for this step.
Step 10: 4alpha-Methylzymosterol => 4alpha-Carboxy-5alpha-cholesta-8,24-dien-3beta-ol. Reaction R12403. No gene is listed for this step.
Step 11: 4alpha-Carboxy-5alpha-cholesta-8,24-dien-3beta-ol => Zymosterone. 4alpha-Carboxy-5alpha-cholesta-8,24-dien-3beta-ol + NADP+ <=> Zymosterone + NADPH + H+ + CO2 (R12404, EC 1.1.1.170). Catalysed by sterol-4alpha-carboxylate 3-dehydrogenase (decarboxylating): 109470548.
Step 12: Zymosterone => Zymosterol. Reaction R12405. No gene is listed for this step.
Step 13: Zymosterol <=> 5alpha-Cholest-8-en-3beta-ol. Reaction R07498. No gene is listed for this step.
Step 14: 5alpha-Cholest-8-en-3beta-ol => Lathosterol. Lathosterol <=> 5alpha-Cholest-8-en-3beta-ol (R03353, EC 5.3.3.5). Catalysed by cholestenol Delta-isomerase: 109487916.
Step 15: Lathosterol => 7-Dehydrocholesterol. Reaction R07215. No gene is listed for this step.
Step 16: 7-Dehydrocholesterol => Cholesterol. Cholesterol + NAD+ <=> 7-Dehydrocholesterol + NADH + H+ (R01451, EC 1.3.1.21). Catalysed by 7-dehydrocholesterol reductase: 109473755. Alternatively: Cholesterol + NADP+ <=> 7-Dehydrocholesterol + NADPH + H+ (R01456, EC 1.3.1.21). Catalysed by 7-dehydrocholesterol reductase: 109473755.

[Further reactions]
* Obtusifoliol => 4alpha-Methyl-5alpha-ergosta-8,14,24(28)-trien-3beta-ol. Obtusifoliol + 3 [Reduced NADPH---hemoprotein reductase] + 3 Oxygen <=> 4alpha-Methyl-5alpha-ergosta-8,14,24(28)-trien-3beta-ol + Formate + 3 [Oxidized NADPH---hemoprotein reductase] + 4 H2O (R05731, EC 1.14.14.154). Catalysed by sterol 14alpha-demethylase: 109486589.
* 4alpha-Methylfecosterol <=> 24-Methylenelophenol (R07484, EC 5.3.3.5). Catalysed by cholestenol Delta-isomerase: 109487916.
* 5-Dehydroavenasterol <=> Isofucosterol (R07487, EC 1.3.1.21). Catalysed by 7-dehydrocholesterol reductase: 109473755.
* 5-Dehydroepisterol <=> 24-Methylenecholesterol (R07492, EC 1.3.1.21). Catalysed by 7-dehydrocholesterol reductase: 109473755.
* Lanosterol => 4,4-Dimethyl-5alpha-cholesta-8,14,24-trien-3beta-ol. Lanosterol + 6 Reduced ferredoxin + 6 H+ + 3 Oxygen <=> 4,4-Dimethyl-5alpha-cholesta-8,14,24-trien-3beta-ol + Formate + 6 Oxidized ferredoxin + 4 H2O (R12323, EC 1.14.15.36). Catalysed by sterol 14alpha-demethylase: 109486589.
* Zymosterol <=> 5alpha-Cholesta-7,24-dien-3beta-ol (R04804, EC 5.3.3.5). Catalysed by cholestenol Delta-isomerase: 109487916.
* Cholesterol <=> Cholesterol ester. Acyl-CoA + Cholesterol <=> CoA + Cholesterol ester (R01461, EC 2.3.1.26). Catalysed by sterol O-acyltransferase: 109486598.
